MapMan bin: Clade-specific metabolism > Brassicaceae > glucosinolate biosynthesis > methylthioalkylmalate dehydrogenase (IPMDH)
Species: Vaccinium macrocarpon
Database: MapMan bin assignment (PLAZA 5.0)
Identifier: 30.1.1.4
Parent bin: Clade-specific metabolism > Brassicaceae > glucosinolate biosynthesis

Genes assigned to this bin (2):
- vmacro06416
- vmacro19031
